Pathway: Non-homologous end-joining - Kluyveromyces lactis
KEGG pathway kla03450
Organism: Kluyveromyces lactis (Eukaryotes > Fungi > Ascomycetes > Saccharomycetes)
Derived from the reference map by orthology, which does not show that the pathway is active here.
Class: Genetic Information Processing > Replication and repair

Nonhomologous end joining (NHEJ) eliminates DNA double-strand breaks (DSBs) by direct ligation. NHEJ involves binding of the KU heterodimer to double-stranded DNA ends, recruitment of DNA-PKcs (MRX complex in yeast), processing of ends, and recruitment of the DNA ligase IV (LIG4)-XRCC4 complex, which brings about ligation. A recent study shows that bacteria accomplish NHEJ using just two proteins (Ku and DNA ligase), whereas eukaryotes require many factors. NHEJ repairs DSBs at all stages of the cell cycle, bringing about the ligation of two DNA DSBs without the need for sequence homology, and so is error-prone.

Genes
- KLLA0_C06226g: uncharacterized protein [K10884]
- KLLA0_B12672g: uncharacterized protein [K10885]
- KLLA0_D01089g: uncharacterized protein [K10777; EC 6.5.1.1]
- KLLA0_C02915g: uncharacterized protein [K10866; EC 3.6.-.-]
- KLLA0_C06930g: uncharacterized protein [K10865]
- KLLA0_E02201g: uncharacterized protein [K10868]
- KLLA0_A11033g: uncharacterized protein [K10981; EC 2.7.7.7]
- KLLA0_F02992g: uncharacterized protein [K04799; EC 3.1.-.-]
- KLLA0_F20339g: uncharacterized protein [K10983]
